# Base excision repair - Rhizobium hidalgonense
KEGG pathway rhid03410
Organism: Rhizobium hidalgonense (Prokaryotes > Bacteria > Alphaproteobacteria > Rhizobium)
Derived from the reference map by orthology, which does not show that the pathway is active here.
Class: Genetic Information Processing > Replication and repair

[Genes]
nth (FFM81_002600): endonuclease III [K10773; EC 3.2.2.-, 4.2.99.18]
ung (FFM81_004905): uracil-DNA glycosylase [K03648; EC 3.2.2.27]
mutY (FFM81_016015): A/G-specific adenine glycosylase [K03575; EC 3.2.2.31]
FFM81_004320: DNA-3-methyladenine glycosylase [K03652; EC 3.2.2.21]
mutM (FFM81_019300): bifunctional DNA-formamidopyrimidine glycosylase/DNA-(apurinic or apyrimidinic site) lyase [K10563; EC 3.2.2.23, 4.2.99.18]
FFM81_001985: DNA-3-methyladenine glycosylase 2 family protein [K01247; EC 3.2.2.21]
FFM81_016925: DNA-3-methyladenine glycosylase I [K01246; EC 3.2.2.20]
FFM81_006285: UdgX family uracil-DNA binding protein [K21929; EC 3.2.2.27]
FFM81_014520: uracil-DNA glycosylase [K21929; EC 3.2.2.27]
FFM81_028920: UdgX family uracil-DNA binding protein [K21929; EC 3.2.2.27]
FFM81_000815: exodeoxyribonuclease III [K01142; EC 3.1.11.2]
xth (FFM81_011970): exodeoxyribonuclease III [K01142; EC 3.1.11.2]
xth (FFM81_012430): exodeoxyribonuclease III [K01142; EC 3.1.11.2]
xth (FFM81_027590): exodeoxyribonuclease III [K01142; EC 3.1.11.2]
polA (FFM81_020330): DNA polymerase I [K02335; EC 2.7.7.7]
recJ (FFM81_011630): single-stranded-DNA-specific exonuclease RecJ [K07462; EC 3.1.-.-]
